Organism: Geosporobacter ferrireducens IRF9, genome GCF_001750685.1 (Clostridia); 3 of 7 orthologous groups of one pathway present.

- NqrD, Na+-transporting NADH:ubiquinone oxidoreductase, subunit NqrD (COG1347; EC 7.2.1.1): Gferi_RS02645 (WP_069974165.1, 206 aa)
- NqrE, Na+-transporting NADH:ubiquinone oxidoreductase, subunit NqrE (COG2209; EC 7.2.1.1): Gferi_RS02650 (WP_069974166.1, 196 aa)
- NqrF, Na+-transporting NADH:ubiquinone oxidoreductase, subunit NqrF (COG2871; EC 7.2.1.1): Gferi_RS02655 (WP_069974167.1, 365 aa), Gferi_RS16625 (WP_069978450.1, 95 aa)
Not found in this genome: NqrA (COG1726), NqrB (COG1805), NqrC (COG2869), NqrM (COG2991)

Pathway or system: Na+-translocating NADH dehydrogenase.
